DNA replication in Sideroxydans lithotrophicus ES-1

Class: Genetic information processing. Proteins placed by automatic annotation (unreviewed entries).

Member: ribonucleoside-diphosphate reductase (EC 1.17.4.1). Genes: Slit_2630 (D5CNT4), Slit_2631 (D5CNT5)
  a 2'-deoxyribonucleoside 5'-diphosphate + [thioredoxin]-disulfide + H2O = a ribonucleoside 5'-diphosphate + [thioredoxin]-dithiol [RHEA:23252]
